Clusters of the STRING functional association network
Organism: Trichodesmium erythraeum

Mixed, incl. Lipopolysaccharide metabolic process, and Antiport: Tery_0138 (TIGRFAM: putative ribonuclease BN); Tery_0205 (PFAM: short-chain dehydrogenase/reductase SDR); Tery_1098 (PFAM: glycosyl transferase, family 8); Tery_1401 (Hypothetical protein); Tery_1402 (Hypothetical protein); Tery_1771 (PFAM: SMP-30/Gluconolaconase/LRE-like region); Tery_2519 (Hypothetical protein); Tery_2520 (KEGG: ava:Ava_0321 hypothetical protein); Tery_2521 (KEGG: ava:Ava_0322 hypothetical protein); Tery_2522 (Hypothetical protein); Tery_3626 (Calcium/proton antiporter, CaCA family)
Mixed, incl. Antiport, and Six-bladed beta-propeller, TolB-like: Tery_0138 (TIGRFAM: putative ribonuclease BN); Tery_1401 (Hypothetical protein); Tery_1402 (Hypothetical protein); Tery_1771 (PFAM: SMP-30/Gluconolaconase/LRE-like region); Tery_3626 (Calcium/proton antiporter, CaCA family)
Mixed, incl. Peptidase family M50, and Sporulation: Tery_0412 (PFAM: phosphoribosyltransferase); Tery_2568 (PFAM: protein of unknown function DUF151); Tery_2906 (PFAM: Radical SAM); Tery_2907 (Hypothetical protein); Tery_2908 (KEGG: syn:slr0286 involved in functional assembly of photosystem II); Tery_2909 (PFAM: nucleoside recognition); Tery_2910 (PFAM: Alcohol dehydrogenase, zinc-binding Alcohol dehydrogenase GroES-); Tery_2911 (PFAM: protein of unknown function UPF0047); Tery_3191 (Peptidase M50); Tery_3922 (Peptidase M50); Tery_4783 (PFAM: protein of unknown function DUF62)
Mixed, incl. YjbQ-like superfamily, and Zinc-binding dehydrogenase: Tery_2906 (PFAM: Radical SAM); Tery_2907 (Hypothetical protein); Tery_2908 (KEGG: syn:slr0286 involved in functional assembly of photosystem II); Tery_2910 (PFAM: Alcohol dehydrogenase, zinc-binding Alcohol dehydrogenase GroES-); Tery_2911 (PFAM: protein of unknown function UPF0047)
Mixed, incl. DNA recombination, and Peptidase S1, PA clan, chymotrypsin-like fold: Tery_0097 (PFAM: Spore germination protein amino acid permease-associated region); Tery_0294 (PFAM: protein of unknown function DUF89); Tery_0348 (TIGRFAM: transposase, IS605 OrfB family); Tery_0393 (TIGRFAM: transposase, IS605 OrfB family); Tery_0465 (Resolvase-like); Tery_0484 (KEGG: syn:slr2062 putative transposase gene of IS605 family insertion ); Tery_0668 (PFAM: putative transposase, IS891/IS1136/IS1341); Tery_0762 (PFAM: peptidase M48, Ste24p peptidase M56, BlaR1); Tery_0763 (Hypothetical protein); Tery_1144 (KEGG: ava:Ava_1829 transposase, IS891/IS1136/IS1341); Tery_1232 (PFAM: transcriptional coactivator/pterin dehydratase); Tery_1348 (Methyltransferase type 11); Tery_1349 (KEGG: mma:MM2211 hypothetical protein); Tery_1561 (KEGG: tel:tll2163 hypothetical protein); Tery_1705 (KEGG: ava:Ava_1850 hypothetical protein); Tery_1706 (KEGG: ava:Ava_1849 hypothetical protein); Tery_1707 (KEGG: ava:Ava_1848 hypothetical protein); Tery_1709 (KEGG: ava:Ava_1847 hypothetical protein); Tery_1862 (PFAM: magnesium chelatase, ChlI subunit ATPase associated with various); Tery_1909 (Transposase, IS605 OrfB); Tery_2002 (PFAM: regulatory protein, MerR Resolvase-like); Tery_2003 (TIGRFAM: transposase, IS605 OrfB family); Tery_2047 (PFAM: Na+/solute symporter); Tery_2048 (Hypothetical protein); Tery_2049 (PFAM: peptidase S1 and S6, chymotrypsin/Hap); Tery_2050 (Hypothetical protein); Tery_2428 (KEGG: ava:Ava_1829 transposase, IS891/IS1136/IS1341); Tery_2429 (KEGG: tel:tlr1489 putative transposase); Tery_2516 (Hypothetical protein); Tery_2850 (Hypothetical protein); Tery_2851 (KEGG: sru:SRU_0548 hypothetical protein); Tery_2852 (Hypothetical protein); Tery_2934 (Hypothetical protein); Tery_2935 (Hypothetical protein); Tery_2936 (KEGG: ava:Ava_B0254 hypothetical protein); Tery_3044 (KEGG: ava:Ava_B0254 hypothetical protein); Tery_3045 (Hypothetical protein); Tery_3046 (PFAM: peptidase S1 and S6, chymotrypsin/Hap); Tery_3214 (KEGG: lpp:lpp2571 hypothetical protein); Tery_3286 (PFAM: putative transposase, IS891/IS1136/IS1341); Tery_3287 (KEGG: ava:Ava_1829 transposase, IS891/IS1136/IS1341); Tery_3405 (KEGG: ava:Ava_1176 hypothetical protein); Tery_3406 (TIGRFAM: SSS sodium solute transporter superfamily); Tery_3450 (PFAM: Methyltransferase type 11 Methyltransferase type 12); Tery_3476 (KEGG: nmu:Nmul_A1721 hypothetical protein); Tery_3670 (TIGRFAM: DNA binding domain, excisionase family); Tery_3823 (KEGG: fra:Francci3_0998 hypothetical protein); Tery_4214 (KEGG: syf:Synpcc7942_2528 hypothetical protein); Tery_4338 (KEGG: syf:Synpcc7942_2278 hypothetical protein); Tery_4565 (KEGG: ava:Ava_B0254 hypothetical protein); Tery_4576 (PFAM: MOSC domain containing protein); Tery_4904 (KEGG: ava:Ava_B0071 transposase, IS891/IS1136/IS1341); Tery_4906 (KEGG: ana:alr7153 hypothetical protein); Tery_4910 (Hypothetical protein); Tery_4911 (PFAM: transposase, IS4); Tery_4984 (KEGG: ava:Ava_B0254 hypothetical protein); Tery_4987 (KEGG: syf:Synpcc7942_1215 acyl-CoA dehydrogenase family protein-like)
Mixed, incl. Helix-turn-helix domain, and DNA recombination: Tery_0097 (PFAM: Spore germination protein amino acid permease-associated region); Tery_0294 (PFAM: protein of unknown function DUF89); Tery_0348 (TIGRFAM: transposase, IS605 OrfB family); Tery_0393 (TIGRFAM: transposase, IS605 OrfB family); Tery_0465 (Resolvase-like); Tery_0484 (KEGG: syn:slr2062 putative transposase gene of IS605 family insertion ); Tery_0668 (PFAM: putative transposase, IS891/IS1136/IS1341); Tery_0762 (PFAM: peptidase M48, Ste24p peptidase M56, BlaR1); Tery_0763 (Hypothetical protein); Tery_1144 (KEGG: ava:Ava_1829 transposase, IS891/IS1136/IS1341); Tery_1561 (KEGG: tel:tll2163 hypothetical protein); Tery_1705 (KEGG: ava:Ava_1850 hypothetical protein); Tery_1706 (KEGG: ava:Ava_1849 hypothetical protein); Tery_1707 (KEGG: ava:Ava_1848 hypothetical protein); Tery_1709 (KEGG: ava:Ava_1847 hypothetical protein); Tery_1909 (Transposase, IS605 OrfB); Tery_2002 (PFAM: regulatory protein, MerR Resolvase-like); Tery_2003 (TIGRFAM: transposase, IS605 OrfB family); Tery_2047 (PFAM: Na+/solute symporter); Tery_2048 (Hypothetical protein); Tery_2049 (PFAM: peptidase S1 and S6, chymotrypsin/Hap); Tery_2050 (Hypothetical protein); Tery_2428 (KEGG: ava:Ava_1829 transposase, IS891/IS1136/IS1341); Tery_2429 (KEGG: tel:tlr1489 putative transposase); Tery_2934 (Hypothetical protein); Tery_2935 (Hypothetical protein); Tery_2936 (KEGG: ava:Ava_B0254 hypothetical protein); Tery_3044 (KEGG: ava:Ava_B0254 hypothetical protein); Tery_3045 (Hypothetical protein); Tery_3046 (PFAM: peptidase S1 and S6, chymotrypsin/Hap); Tery_3214 (KEGG: lpp:lpp2571 hypothetical protein); Tery_3286 (PFAM: putative transposase, IS891/IS1136/IS1341); Tery_3287 (KEGG: ava:Ava_1829 transposase, IS891/IS1136/IS1341); Tery_3405 (KEGG: ava:Ava_1176 hypothetical protein); Tery_3406 (TIGRFAM: SSS sodium solute transporter superfamily); Tery_3476 (KEGG: nmu:Nmul_A1721 hypothetical protein); Tery_3670 (TIGRFAM: DNA binding domain, excisionase family); Tery_3823 (KEGG: fra:Francci3_0998 hypothetical protein); Tery_4565 (KEGG: ava:Ava_B0254 hypothetical protein); Tery_4576 (PFAM: MOSC domain containing protein); Tery_4904 (KEGG: ava:Ava_B0071 transposase, IS891/IS1136/IS1341); Tery_4906 (KEGG: ana:alr7153 hypothetical protein); Tery_4910 (Hypothetical protein); Tery_4911 (PFAM: transposase, IS4); Tery_4984 (KEGG: ava:Ava_B0254 hypothetical protein); Tery_4987 (KEGG: syf:Synpcc7942_1215 acyl-CoA dehydrogenase family protein-like)
Mostly uncharacterized, incl. MerR-type HTH domain, and Transposase IS605, OrfB, C-terminal: Tery_0097 (PFAM: Spore germination protein amino acid permease-associated region); Tery_0294 (PFAM: protein of unknown function DUF89); Tery_0348 (TIGRFAM: transposase, IS605 OrfB family); Tery_0393 (TIGRFAM: transposase, IS605 OrfB family); Tery_0465 (Resolvase-like); Tery_1561 (KEGG: tel:tll2163 hypothetical protein); Tery_1705 (KEGG: ava:Ava_1850 hypothetical protein); Tery_1706 (KEGG: ava:Ava_1849 hypothetical protein); Tery_1707 (KEGG: ava:Ava_1848 hypothetical protein); Tery_1709 (KEGG: ava:Ava_1847 hypothetical protein); Tery_2002 (PFAM: regulatory protein, MerR Resolvase-like); Tery_2003 (TIGRFAM: transposase, IS605 OrfB family); Tery_2047 (PFAM: Na+/solute symporter); Tery_2048 (Hypothetical protein); Tery_2049 (PFAM: peptidase S1 and S6, chymotrypsin/Hap); Tery_2050 (Hypothetical protein); Tery_2934 (Hypothetical protein); Tery_2935 (Hypothetical protein); Tery_2936 (KEGG: ava:Ava_B0254 hypothetical protein); Tery_3044 (KEGG: ava:Ava_B0254 hypothetical protein); Tery_3045 (Hypothetical protein); Tery_3046 (PFAM: peptidase S1 and S6, chymotrypsin/Hap); Tery_3214 (KEGG: lpp:lpp2571 hypothetical protein); Tery_3405 (KEGG: ava:Ava_1176 hypothetical protein); Tery_3406 (TIGRFAM: SSS sodium solute transporter superfamily); Tery_3476 (KEGG: nmu:Nmul_A1721 hypothetical protein); Tery_3670 (TIGRFAM: DNA binding domain, excisionase family); Tery_3823 (KEGG: fra:Francci3_0998 hypothetical protein); Tery_4565 (KEGG: ava:Ava_B0254 hypothetical protein); Tery_4576 (PFAM: MOSC domain containing protein); Tery_4904 (KEGG: ava:Ava_B0071 transposase, IS891/IS1136/IS1341); Tery_4906 (KEGG: ana:alr7153 hypothetical protein); Tery_4910 (Hypothetical protein); Tery_4911 (PFAM: transposase, IS4); Tery_4984 (KEGG: ava:Ava_B0254 hypothetical protein); Tery_4987 (KEGG: syf:Synpcc7942_1215 acyl-CoA dehydrogenase family protein-like)
Mixed, incl. MerR-type HTH domain, and Transposase IS605, OrfB, C-terminal: Tery_0097 (PFAM: Spore germination protein amino acid permease-associated region); Tery_0294 (PFAM: protein of unknown function DUF89); Tery_0348 (TIGRFAM: transposase, IS605 OrfB family); Tery_0393 (TIGRFAM: transposase, IS605 OrfB family); Tery_0465 (Resolvase-like); Tery_1561 (KEGG: tel:tll2163 hypothetical protein); Tery_1705 (KEGG: ava:Ava_1850 hypothetical protein); Tery_1706 (KEGG: ava:Ava_1849 hypothetical protein); Tery_1707 (KEGG: ava:Ava_1848 hypothetical protein); Tery_1709 (KEGG: ava:Ava_1847 hypothetical protein); Tery_2002 (PFAM: regulatory protein, MerR Resolvase-like); Tery_2003 (TIGRFAM: transposase, IS605 OrfB family); Tery_2934 (Hypothetical protein); Tery_2935 (Hypothetical protein); Tery_2936 (KEGG: ava:Ava_B0254 hypothetical protein); Tery_3044 (KEGG: ava:Ava_B0254 hypothetical protein); Tery_3045 (Hypothetical protein); Tery_3046 (PFAM: peptidase S1 and S6, chymotrypsin/Hap); Tery_3214 (KEGG: lpp:lpp2571 hypothetical protein); Tery_3476 (KEGG: nmu:Nmul_A1721 hypothetical protein); Tery_3670 (TIGRFAM: DNA binding domain, excisionase family); Tery_3823 (KEGG: fra:Francci3_0998 hypothetical protein); Tery_4565 (KEGG: ava:Ava_B0254 hypothetical protein); Tery_4576 (PFAM: MOSC domain containing protein); Tery_4904 (KEGG: ava:Ava_B0071 transposase, IS891/IS1136/IS1341); Tery_4906 (KEGG: ana:alr7153 hypothetical protein); Tery_4910 (Hypothetical protein); Tery_4911 (PFAM: transposase, IS4); Tery_4984 (KEGG: ava:Ava_B0254 hypothetical protein); Tery_4987 (KEGG: syf:Synpcc7942_1215 acyl-CoA dehydrogenase family protein-like)
Mixed, incl. MerR-type HTH domain, and Transposase IS605, OrfB, C-terminal: Tery_0097 (PFAM: Spore germination protein amino acid permease-associated region); Tery_0294 (PFAM: protein of unknown function DUF89); Tery_0348 (TIGRFAM: transposase, IS605 OrfB family); Tery_0393 (TIGRFAM: transposase, IS605 OrfB family); Tery_0465 (Resolvase-like); Tery_1561 (KEGG: tel:tll2163 hypothetical protein); Tery_1705 (KEGG: ava:Ava_1850 hypothetical protein); Tery_1706 (KEGG: ava:Ava_1849 hypothetical protein); Tery_1707 (KEGG: ava:Ava_1848 hypothetical protein); Tery_1709 (KEGG: ava:Ava_1847 hypothetical protein); Tery_2002 (PFAM: regulatory protein, MerR Resolvase-like); Tery_2003 (TIGRFAM: transposase, IS605 OrfB family); Tery_3214 (KEGG: lpp:lpp2571 hypothetical protein); Tery_3476 (KEGG: nmu:Nmul_A1721 hypothetical protein); Tery_3670 (TIGRFAM: DNA binding domain, excisionase family); Tery_3823 (KEGG: fra:Francci3_0998 hypothetical protein); Tery_4576 (PFAM: MOSC domain containing protein); Tery_4904 (KEGG: ava:Ava_B0071 transposase, IS891/IS1136/IS1341); Tery_4906 (KEGG: ana:alr7153 hypothetical protein); Tery_4987 (KEGG: syf:Synpcc7942_1215 acyl-CoA dehydrogenase family protein-like)
Mixed, incl. MerR-type HTH domain, and Transposase IS605, OrfB, C-terminal: Tery_0348 (TIGRFAM: transposase, IS605 OrfB family); Tery_0393 (TIGRFAM: transposase, IS605 OrfB family); Tery_0465 (Resolvase-like); Tery_1705 (KEGG: ava:Ava_1850 hypothetical protein); Tery_1706 (KEGG: ava:Ava_1849 hypothetical protein); Tery_1707 (KEGG: ava:Ava_1848 hypothetical protein); Tery_1709 (KEGG: ava:Ava_1847 hypothetical protein); Tery_2002 (PFAM: regulatory protein, MerR Resolvase-like); Tery_2003 (TIGRFAM: transposase, IS605 OrfB family); Tery_3670 (TIGRFAM: DNA binding domain, excisionase family); Tery_4904 (KEGG: ava:Ava_B0071 transposase, IS891/IS1136/IS1341); Tery_4906 (KEGG: ana:alr7153 hypothetical protein)
MerR-type HTH domain, and Transposase IS605, OrfB, C-terminal: Tery_0393 (TIGRFAM: transposase, IS605 OrfB family); Tery_0465 (Resolvase-like); Tery_2002 (PFAM: regulatory protein, MerR Resolvase-like); Tery_2003 (TIGRFAM: transposase, IS605 OrfB family); Tery_3670 (TIGRFAM: DNA binding domain, excisionase family); Tery_4904 (KEGG: ava:Ava_B0071 transposase, IS891/IS1136/IS1341); Tery_4906 (KEGG: ana:alr7153 hypothetical protein)
Mixed, incl. Amino acid permease/ SLC12A domain, and Pyruvate kinase-like, insert domain superfamily: Tery_0097 (PFAM: Spore germination protein amino acid permease-associated region); Tery_0294 (PFAM: protein of unknown function DUF89); Tery_1561 (KEGG: tel:tll2163 hypothetical protein); Tery_3476 (KEGG: nmu:Nmul_A1721 hypothetical protein); Tery_4576 (PFAM: MOSC domain containing protein); Tery_4987 (KEGG: syf:Synpcc7942_1215 acyl-CoA dehydrogenase family protein-like)
Sigma-70 factor, region 1.2, and Peptidase S26A, signal peptidase I: dnaG (DNA primase); Tery_0784 (RNA polymerase, sigma 28 subunit); rnc (RNAse III); Tery_1214 (RNA polymerase, sigma 28 subunit); Tery_1310 (Thylakoidal processing peptidase. Serine peptidase. MEROPS family S26A); Tery_1462 (KEGG: cya:CYA_1550 replicative DNA helicase); Tery_1956 (RNA polymerase, sigma 28 subunit); Tery_2178 (Thylakoidal processing peptidase. Serine peptidase. MEROPS family S26A); Tery_3268 (YUP8H12.25 {{Arabidopsis thaliana}}-type protein. Metallo peptidase. M); Tery_4426 (RNA polymerase, sigma 28 subunit); sigA (RNA polymerase, sigma 28 subunit)
Mixed, incl. Winged helix-turn helix, and Winged helix-turn helix domain: Tery_2934 (Hypothetical protein); Tery_2935 (Hypothetical protein); Tery_2936 (KEGG: ava:Ava_B0254 hypothetical protein); Tery_3044 (KEGG: ava:Ava_B0254 hypothetical protein); Tery_3045 (Hypothetical protein); Tery_3046 (PFAM: peptidase S1 and S6, chymotrypsin/Hap); Tery_4565 (KEGG: ava:Ava_B0254 hypothetical protein); Tery_4910 (Hypothetical protein); Tery_4911 (PFAM: transposase, IS4); Tery_4984 (KEGG: ava:Ava_B0254 hypothetical protein)
Winged helix-turn helix, and Circadian oscillating protein COP23: Tery_3044 (KEGG: ava:Ava_B0254 hypothetical protein); Tery_3045 (Hypothetical protein); Tery_3046 (PFAM: peptidase S1 and S6, chymotrypsin/Hap); Tery_4565 (KEGG: ava:Ava_B0254 hypothetical protein); Tery_4984 (KEGG: ava:Ava_B0254 hypothetical protein)
Sigma-70 factor, region 1.2, and Primosome complex: dnaG (DNA primase); rnc (RNAse III); Tery_1214 (RNA polymerase, sigma 28 subunit); Tery_1462 (KEGG: cya:CYA_1550 replicative DNA helicase); Tery_1956 (RNA polymerase, sigma 28 subunit); Tery_4426 (RNA polymerase, sigma 28 subunit)
Mixed, incl. Winged helix-turn helix domain, and Transposase, IS4-like: Tery_2934 (Hypothetical protein); Tery_2935 (Hypothetical protein); Tery_2936 (KEGG: ava:Ava_B0254 hypothetical protein); Tery_4910 (Hypothetical protein); Tery_4911 (PFAM: transposase, IS4)
Sodium/solute symporter, VC2705 subfamily, and Peptidase S1, PA clan, chymotrypsin-like fold: Tery_2047 (PFAM: Na+/solute symporter); Tery_2048 (Hypothetical protein); Tery_2049 (PFAM: peptidase S1 and S6, chymotrypsin/Hap); Tery_2050 (Hypothetical protein); Tery_3405 (KEGG: ava:Ava_1176 hypothetical protein); Tery_3406 (TIGRFAM: SSS sodium solute transporter superfamily)
Helix-turn-helix domain, and DDE transposase sub-family: Tery_0484 (KEGG: syn:slr2062 putative transposase gene of IS605 family insertion ); Tery_0668 (PFAM: putative transposase, IS891/IS1136/IS1341); Tery_1909 (Transposase, IS605 OrfB); Tery_2429 (KEGG: tel:tlr1489 putative transposase); Tery_3286 (PFAM: putative transposase, IS891/IS1136/IS1341); Tery_3287 (KEGG: ava:Ava_1829 transposase, IS891/IS1136/IS1341)
Mixed, incl. Glycosyl transferases group 1, and Methionine biosynthesis protein MetW: Tery_1232 (PFAM: transcriptional coactivator/pterin dehydratase); Tery_1348 (Methyltransferase type 11); Tery_1349 (KEGG: mma:MM2211 hypothetical protein); Tery_2516 (Hypothetical protein); Tery_2850 (Hypothetical protein); Tery_2851 (KEGG: sru:SRU_0548 hypothetical protein); Tery_2852 (Hypothetical protein); Tery_3450 (PFAM: Methyltransferase type 11 Methyltransferase type 12); Tery_4214 (KEGG: syf:Synpcc7942_2528 hypothetical protein); Tery_4338 (KEGG: syf:Synpcc7942_2278 hypothetical protein)
Mixed, incl. Methionine biosynthesis protein MetW, and AAA domain: Tery_1348 (Methyltransferase type 11); Tery_1349 (KEGG: mma:MM2211 hypothetical protein); Tery_3450 (PFAM: Methyltransferase type 11 Methyltransferase type 12); Tery_4214 (KEGG: syf:Synpcc7942_2528 hypothetical protein); Tery_4338 (KEGG: syf:Synpcc7942_2278 hypothetical protein)
Mostly uncharacterized, incl. AI-2E family transporter, and HNH nucleases: Tery_0509 (PFAM: protein of unknown function DUF81); Tery_0887 (PFAM: protein of unknown function UPF0057); Tery_0888 (PFAM: TM2 domain containing protein+B7201); Tery_0932 (KEGG: syn:sll0777 D-alanyl-D-alanine carboxypeptidase); Tery_1209 (Histidine kinase); Tery_1305 (KEGG: ava:Ava_3114 hypothetical protein); Tery_1540 (PFAM: protein of unknown function DUF81); Tery_1582 (PFAM: HNH endonuclease); Tery_1692 (PFAM: O-methyltransferase-like); Tery_1724 (Radical SAM); Tery_1805 (PFAM: protein of unknown function DUF88); Tery_1875 (Hypothetical protein); Tery_1876 (PFAM: glutathionylspermidine synthase); Tery_1919 (PFAM: flavin reductase-like, FMN-binding); Tery_2183 (PFAM: protein of unknown function DUF6, transmembrane); hslO (Hsp33 protein); Tery_2360 (PFAM: protein of unknown function DUF1568); Tery_2361 (Conserved hypothetical protein); Tery_2392 (PFAM: protein of unknown function UPF0118); Tery_2601 (PFAM: 2OG-Fe(II) oxygenase); Tery_2602 (SMART: Prolyl 4-hydroxylase, alpha subunit); Tery_2608 (PFAM: RDD domain containing protein); Tery_2702 (PFAM: protein of unknown function UPF0118); Tery_2918 (KEGG: eli:ELI_05375 hypothetical protein); Tery_3098 (Capsular polysaccharide biosynthesis protein-like); Tery_3129 (KEGG: pcu:pc1275 hypothetical protein); Tery_3131 (KEGG: mca:MCA2756 hypothetical protein); Tery_3132 (KEGG: syd:Syncc9605_0827 hypothetical protein); Tery_3133 (PFAM: NADH:flavin oxidoreductase/NADH oxidase); Tery_3136 (Capsular polysaccharide biosynthesis protein-like); Tery_3474 (KEGG: vfi:VF0354 hypothetical protein); Tery_3475 (Conserved hypothetical protein); Tery_3795 (PFAM: protein of unknown function DUF74); Tery_4001 (PFAM: protein of unknown function UPF0118); Tery_4007 (KEGG: nar:Saro_3234 polysaccharide biosynthesis protein); Tery_4021 (PFAM: HNH endonuclease); Tery_4022 (KEGG: ava:Ava_3706 hypothetical protein); Tery_4062 (PFAM: protein of unknown function DUF815); Tery_4322 (PFAM: protein of unknown function DUF88); Tery_4584 (KEGG: mca:MCA2834 hypothetical protein); Tery_4793 (PFAM: protein of unknown function UPF0118); Tery_4876 (KEGG: ava:Ava_4461 hypothetical protein); Tery_4877 (KEGG: cyb:CYB_0954 HNH endonuclease domain protein); Tery_4935 (KEGG: syn:slr1437 hypothetical protein); Tery_4968 (YxaI)
Mostly uncharacterized, incl. AI-2E family transporter, and HNH nucleases: Tery_0509 (PFAM: protein of unknown function DUF81); Tery_0932 (KEGG: syn:sll0777 D-alanyl-D-alanine carboxypeptidase); Tery_1209 (Histidine kinase); Tery_1540 (PFAM: protein of unknown function DUF81); Tery_1582 (PFAM: HNH endonuclease); Tery_1692 (PFAM: O-methyltransferase-like); Tery_1724 (Radical SAM); Tery_1805 (PFAM: protein of unknown function DUF88); Tery_1875 (Hypothetical protein); Tery_1876 (PFAM: glutathionylspermidine synthase); Tery_1919 (PFAM: flavin reductase-like, FMN-binding); Tery_2183 (PFAM: protein of unknown function DUF6, transmembrane); hslO (Hsp33 protein); Tery_2392 (PFAM: protein of unknown function UPF0118); Tery_2601 (PFAM: 2OG-Fe(II) oxygenase); Tery_2602 (SMART: Prolyl 4-hydroxylase, alpha subunit); Tery_2608 (PFAM: RDD domain containing protein); Tery_2702 (PFAM: protein of unknown function UPF0118); Tery_2918 (KEGG: eli:ELI_05375 hypothetical protein); Tery_3098 (Capsular polysaccharide biosynthesis protein-like); Tery_3129 (KEGG: pcu:pc1275 hypothetical protein); Tery_3131 (KEGG: mca:MCA2756 hypothetical protein); Tery_3132 (KEGG: syd:Syncc9605_0827 hypothetical protein); Tery_3133 (PFAM: NADH:flavin oxidoreductase/NADH oxidase); Tery_3136 (Capsular polysaccharide biosynthesis protein-like); Tery_3474 (KEGG: vfi:VF0354 hypothetical protein); Tery_3475 (Conserved hypothetical protein); Tery_3795 (PFAM: protein of unknown function DUF74); Tery_4001 (PFAM: protein of unknown function UPF0118); Tery_4007 (KEGG: nar:Saro_3234 polysaccharide biosynthesis protein); Tery_4021 (PFAM: HNH endonuclease); Tery_4022 (KEGG: ava:Ava_3706 hypothetical protein); Tery_4062 (PFAM: protein of unknown function DUF815); Tery_4322 (PFAM: protein of unknown function DUF88); Tery_4584 (KEGG: mca:MCA2834 hypothetical protein); Tery_4793 (PFAM: protein of unknown function UPF0118); Tery_4876 (KEGG: ava:Ava_4461 hypothetical protein); Tery_4877 (KEGG: cyb:CYB_0954 HNH endonuclease domain protein); Tery_4935 (KEGG: syn:slr1437 hypothetical protein); Tery_4968 (YxaI)
Mixed, incl. AI-2E family transporter, and Sulfite exporter TauE/SafE: Tery_0509 (PFAM: protein of unknown function DUF81); Tery_0932 (KEGG: syn:sll0777 D-alanyl-D-alanine carboxypeptidase); Tery_1209 (Histidine kinase); Tery_1540 (PFAM: protein of unknown function DUF81); Tery_1692 (PFAM: O-methyltransferase-like); Tery_1724 (Radical SAM); Tery_1919 (PFAM: flavin reductase-like, FMN-binding); Tery_2183 (PFAM: protein of unknown function DUF6, transmembrane); Tery_2392 (PFAM: protein of unknown function UPF0118); Tery_2608 (PFAM: RDD domain containing protein); Tery_2702 (PFAM: protein of unknown function UPF0118); Tery_3098 (Capsular polysaccharide biosynthesis protein-like); Tery_3129 (KEGG: pcu:pc1275 hypothetical protein); Tery_3131 (KEGG: mca:MCA2756 hypothetical protein); Tery_3132 (KEGG: syd:Syncc9605_0827 hypothetical protein); Tery_3133 (PFAM: NADH:flavin oxidoreductase/NADH oxidase); Tery_3136 (Capsular polysaccharide biosynthesis protein-like); Tery_3474 (KEGG: vfi:VF0354 hypothetical protein); Tery_3475 (Conserved hypothetical protein); Tery_4001 (PFAM: protein of unknown function UPF0118); Tery_4007 (KEGG: nar:Saro_3234 polysaccharide biosynthesis protein); Tery_4062 (PFAM: protein of unknown function DUF815); Tery_4584 (KEGG: mca:MCA2834 hypothetical protein); Tery_4793 (PFAM: protein of unknown function UPF0118); Tery_4968 (YxaI)
Mixed, incl. Glycosyltransferase 61, and Glycosyltransferase WbsX: Tery_1209 (Histidine kinase); Tery_1692 (PFAM: O-methyltransferase-like); Tery_1724 (Radical SAM); Tery_2183 (PFAM: protein of unknown function DUF6, transmembrane); Tery_3098 (Capsular polysaccharide biosynthesis protein-like); Tery_3129 (KEGG: pcu:pc1275 hypothetical protein); Tery_3131 (KEGG: mca:MCA2756 hypothetical protein); Tery_3132 (KEGG: syd:Syncc9605_0827 hypothetical protein); Tery_3133 (PFAM: NADH:flavin oxidoreductase/NADH oxidase); Tery_3136 (Capsular polysaccharide biosynthesis protein-like); Tery_3474 (KEGG: vfi:VF0354 hypothetical protein); Tery_3475 (Conserved hypothetical protein); Tery_4007 (KEGG: nar:Saro_3234 polysaccharide biosynthesis protein)
